Organism: Miscanthus sinensis
Source: MapMan bin assignment (PLAZA 5.0)

Genes assigned to this bin (2):
- Misin11G267000
- Misin15G068500

MapMan bin: DNA damage response > mismatch repair (MMR) > MSH2-x mismatch repair heterodimer components > component MSH3
Identifier: 14.7.1.2
Parent bin: DNA damage response > mismatch repair (MMR) > MSH2-x mismatch repair heterodimer components
